Pathway: beta-Alanine metabolism - Alicyclobacillus acidoterrestris
KEGG pathway aaco00410
Organism: Alicyclobacillus acidoterrestris (Prokaryotes > Bacteria > Bacilli > Alicyclobacillus)
Derived from the reference map by orthology, which does not show that the pathway is active here.
Class: Metabolism > Metabolism of other amino acids

[Pyrimidine degradation, uracil => beta-alanine, thymine => 3-aminoisobutanoate (module M00046, complete in this genome)]
1. Uracil <=> 5,6-Dihydrouracil. 5,6-Dihydrouracil + NAD+ <=> Uracil + NADH + H+ (R00977, EC 1.3.1.1). Catalysed by dihydropyrimidine dehydrogenase (NAD+) subunit PreT: K1I37_05840; dihydropyrimidine dehydrogenase (NAD+) subunit PreA: preA (K1I37_05845).
2. 5,6-Dihydrouracil <=> 3-Ureidopropionate. 5,6-Dihydrouracil + H2O <=> 3-Ureidopropionate (R02269, EC 3.5.2.2). Catalysed by dihydropyrimidinase: hydA (K1I37_05835).
3. 3-Ureidopropionate <=> beta-Alanine. 3-Ureidopropionate + H2O <=> beta-Alanine + CO2 + Ammonia (R00905, EC 3.5.1.6). Catalysed by beta-ureidopropionase / N-carbamoyl-L-amino-acid hydrolase: K1I37_17600.
4. New starting compound: Thymine => (R)-5,6-Dihydrothymine. (R)-5,6-Dihydrothymine + NAD+ <=> Thymine + NADH + H+ (R11026, EC 1.3.1.1). Catalysed by dihydropyrimidine dehydrogenase (NAD+) subunit PreT: K1I37_05840; dihydropyrimidine dehydrogenase (NAD+) subunit PreA: preA.
5. (R)-5,6-Dihydrothymine => (R)-3-Ureidoisobutyrate. (R)-5,6-Dihydrothymine + H2O <=> (R)-3-Ureidoisobutyrate (R03055, EC 3.5.2.2). Catalysed by dihydropyrimidinase: hydA.
6. (R)-3-Ureidoisobutyrate => (R)-3-Amino-2-methylpropanoate. (R)-3-Ureidoisobutyrate + H2O <=> (R)-3-Amino-2-methylpropanoate + CO2 + Ammonia (R04666, EC 3.5.1.6). Catalysed by beta-ureidopropionase / N-carbamoyl-L-amino-acid hydrolase: K1I37_17600.

[Further reactions]
  Propenoyl-CoA <=> 3-Hydroxypropionyl-CoA. 3-Hydroxypropionyl-CoA <=> Propenoyl-CoA + H2O (R03045, EC 4.2.1.17). Catalysed by enoyl-CoA hydratase: K1I37_19055.
  3-Oxopropanoate => Acetyl-CoA. 3-Oxopropanoate + CoA + NAD+ <=> Acetyl-CoA + CO2 + NADH + H+ (R00705, EC 1.2.1.18, 1.2.1.27). Catalysed by malonate-semialdehyde dehydrogenase (acetylating) / methylmalonate-semialdehyde dehydrogenase: K1I37_13320, K1I37_17475.
  3-Oxopropanoate => Acetyl-CoA. 3-Oxopropanoate + CoA + NADP+ <=> Acetyl-CoA + CO2 + NADPH + H+ (R00706, EC 1.2.1.18). Catalysed by malonate-semialdehyde dehydrogenase (acetylating) / methylmalonate-semialdehyde dehydrogenase: K1I37_13320, K1I37_17475.
  beta-Alanine <=> 3-Oxopropanoate. beta-Alanine + 2-Oxoglutarate <=> 3-Oxopropanoate + L-Glutamate (R00908, EC 2.6.1.19). Catalysed by 4-aminobutyrate aminotransferase / (S)-3-amino-2-methylpropionate transaminase / 5-aminovalerate transaminase: gabT (K1I37_17715).
  beta-Alanine => Pantothenate. ATP + (R)-Pantoate + beta-Alanine <=> AMP + Diphosphate + Pantothenate (R02473, EC 6.3.2.1). Catalysed by pantoate--beta-alanine ligase: panC (K1I37_05275).
  L-Aspartate => beta-Alanine. L-Aspartate <=> beta-Alanine + CO2 (R00489, EC 4.1.1.11). Catalysed by aspartate 1-decarboxylase: K1I37_05325, K1I37_15705.
  3-Aminopropanal => beta-Alanine. 3-Aminopropanal + NAD+ + H2O <=> beta-Alanine + NADH + H+ (R00904, EC 1.2.1.3). Catalysed by aldehyde dehydrogenase (NAD+): K1I37_18870.
  4-Aminobutyraldehyde => 4-Aminobutanoate. 4-Aminobutyraldehyde + NAD+ + H2O <=> 4-Aminobutanoate + NADH + H+ (R02549, EC 1.2.1.3). Catalysed by aldehyde dehydrogenase (NAD+): K1I37_18870.

[Modules complete in this genome]
  Pyrimidine degradation, uracil => beta-alanine, thymine => 3-aminoisobutanoate (M00046)
